Spliceosome - Sugiyamaella lignohabitans
KEGG pathway slb03040
Organism: Sugiyamaella lignohabitans (Eukaryotes > Fungi > Ascomycetes > Dipodascomycetes)
The steps and any description are KEGG's general ones. This genome's genes are matched to them by orthology.
Class: Genetic Information Processing > Transcription

After transcription, eukaryotic mRNA precursors contain protein-coding exons and noncoding introns. In the following splicing, introns are excised and exons are joined by a macromolecular complex, the spliceosome. The standard spliceosome is made up of five small nuclear ribonucleoproteins (snRNPs), U1, U2, U4, U5, and U6 snRNPs, and several spliceosome-associated proteins (SAPs). Spliceosomes are not a simple stable complex, but a dynamic family of particles that assemble on the mRNA precursor and help fold it into a conformation that allows transesterification to proceed. Various spliceosome forms (e.g. A-, B- and C-complexes) have been identified.

## Genes
MSL5 (AWJ20_4123): Msl5p [K13095]
AWJ20_2039: hypothetical protein [K12837]
PRP5 (AWJ20_1366): DEAD-box RNA helicase PRP5 [K12811; EC 5.6.2.7]
SUB2 (AWJ20_755): ATP-dependent RNA helicase SUB2 [K12812; EC 5.6.2.7]
PRP28 (AWJ20_1301): Prp28p [K12858; EC 5.6.2.7]
SNU114 (AWJ20_2501): U5 snRNP GTPase SNU114 [K12852]
PRP2 (AWJ20_2658): DEAH-box RNA-dependent ATPase PRP2 [K12813; EC 5.6.2.6]
SPP2 (AWJ20_1175): Spp2p [K28512]
CWC25 (AWJ20_1242): Cwc25p [K28450]
YJU2 (AWJ20_2032): Yju2p [K28527]
PRP16 (AWJ20_3326): DEAH-box RNA helicase PRP16 [K12815; EC 5.6.2.6]
CDC40 (AWJ20_892): Cdc40p [K12816]
PRP18 (AWJ20_3822): Prp18p [K12817]
AWJ20_1981: pre-mRNA splicing factor SLU7 [K12819]
PRP22 (AWJ20_780): DEAH-box ATP-dependent RNA helicase PRP22 [K12818; EC 5.6.2.6]
PRP43 (AWJ20_3689): DEAH-box ATP-dependent RNA helicase PRP43 [K12820; EC 5.6.2.6]
smb1 (AWJ20_3381): Sm snRNP core protein Smb1 [K11086]
SMD1 (AWJ20_25): Smd1p [K11087]
SNP1 (AWJ20_761): Snp1p [K11093]
PRP40 (AWJ20_5219): Prp40p [K12821]
DBP2 (AWJ20_3134): DEAD-box ATP-dependent RNA helicase DBP2 [K12823; EC 5.6.2.7]
LEA1 (AWJ20_723): Lea1p [K11092]
MUD1 (AWJ20_2953): Mud1p [K11094]
PRP21 (AWJ20_570): Prp21p [K12825]
AWJ20_561: hypothetical protein [K12826]
PRP9 (AWJ20_694): Prp9p [K12827]
HSH155 (AWJ20_1633): Hsh155p [K12828]
CUS1 (AWJ20_4153): Cus1p [K12829]
RSE1 (AWJ20_154): Rse1p [K12830]
HSH49 (AWJ20_4056): Hsh49p [K12831]
AWJ20_997: hypothetical protein [K12839]
AWJ20_4241: RNA-binding protein, G-patch type (predicted) [K12840]
AWJ20_409: hypothetical protein [K12842]
PRP3 (AWJ20_3616): Prp3p [K12843]
PRP4 (AWJ20_520): Prp4p [K12662]
PRP31 (AWJ20_4603): Prp31p [K12844]
SNU13 (AWJ20_3897): RNA binding protein SNU13 [K12845]
PRP6 (AWJ20_4957): Prp6p [K12855]
ASC1 (AWJ20_4347): guanine nucleotide-binding protein subunit beta [K12857]
DIB1 (AWJ20_4508): Dib1p [K12859]
AWJ20_4037: U4/U6.U5 small nuclear ribonucleoprotein [K12846]
SAD1 (AWJ20_4870): Sad1p [K12847]
AWJ20_4160: hypothetical protein [K11984]
SNU23 (AWJ20_461): Snu23p [K12848]
AWJ20_2697: Pre-mRNA-splicing factor 38A [K12849]
PRP19 (AWJ20_4560): E3 ubiquitin-protein ligase PRP19 [K10599; EC 2.3.2.27]
CEF1 (AWJ20_3501): Cef1p [K12860]
PRP46 (AWJ20_3987): Prp46p [K12862]
cwf15 (AWJ20_4759): complexed with Cdc5 protein Cwf15 [K12863]
AWJ20_3981: hypothetical protein [K12864]
SSA3 (AWJ20_4148): Hsp70 family ATPase SSA3 [K03283]
SSB2 (AWJ20_898): Hsp70 family ATPase SSB2 [K03283]
PRP45 (AWJ20_3521): mRNA splicing protein PRP45 [K06063]
SYF1 (AWJ20_2139): Syf1p [K12867]
AWJ20_3980: splicing factor, SYF2 family [K12868]
CLF1 (AWJ20_4122): Clf1p [K12869]
ISY1 (AWJ20_4276): Isy1p [K12870]
AWJ20_421: hypothetical protein [K12871]
ECM2 (AWJ20_5064): Ecm2p [K12872]
NAM7 (AWJ20_3032): ATP-dependent RNA helicase NAM7 [K12874]
BUD13 (AWJ20_378): Bud13p [K13106]
PML1 (AWJ20_4828): Pml1p [K13108]
FAL1 (AWJ20_1577): ATP-dependent RNA helicase FAL1 [K13025; EC 5.6.2.7]
AWJ20_4470: mago nashi protein [K12877]
AWJ20_3043: hypothetical protein [K12878]
THO2 (AWJ20_3182): Tho2p [K12879]
THO2 (AWJ20_3183): Tho2p [K12879]
AWJ20_1804: hypothetical protein [K12880]
AWJ20_5061: hypothetical protein [K13174]
STO1 (AWJ20_3669): Sto1p [K12882]
CBC2 (AWJ20_2103): Cbc2p [K12883]
